Organism: Planktosalinus lacus. Proteins placed by automatic annotation (unreviewed entries).

Sub-pathway: pyridoxal 5'-phosphate from pyridoxine 5'-phosphate
Step 1 of 1: pyridoxal 5'-phosphate synthase (EC 1.4.3.5). Genes: pdxH (GCM10011312_22060, A0A8J2YAJ4)
  pyridoxine 5'-phosphate + O2 = pyridoxal 5'-phosphate + H2O2 [RHEA:15149]
  pyridoxamine 5'-phosphate + O2 + H2O = pyridoxal 5'-phosphate + H2O2 + NH4(+) [RHEA:15817]

Pathway: pyridoxal 5'-phosphate salvage (cofactor metabolism) in Planktosalinus lacus.
